Enterococcus sp. DIV1328a

Carbohydrate-active enzymes of this genome, by CAZy family (locus or protein name [GenBank protein]).
Taxonomy ID: 2774996
Lineage: cellular organisms; Bacteria; Bacillati; Bacillota; Bacilli; Lactobacillales; Enterococcaceae; Enterococcus; unclassified Enterococcus
Glycoside Hydrolases (GH) in 50 proteins; GlycosylTransferases (GT) in 26 proteins; Polysaccharide Lyases (PL) in 2 proteins; Carbohydrate Esterases (CE) in 4 proteins; Auxiliary Activitys (AA) in 2 proteins; Carbohydrate-Binding Modules (CBM) in 9 proteins

GH1
  IGL93_000982 [XUC14197.1]
  IGL93_000763 [XUC13995.1]
  IGL93_002358 [XUC15561.1]
  IGL93_001984 [XUC15192.1]
  IGL93_000259 [XUC13494.1]
  IGL93_000240 [XUC13475.1]
  IGL93_001259 [XUC14471.1]
  IGL93_000239 [XUC13474.1]
GH2
  IGL93_002086 [XUC15294.1]
GH3
  IGL93_000977 [XUC14192.1]
GH4
  IGL93_001149 [XUC14361.1]
GH13
  IGL93_001089 [XUC14301.1]
  IGL93_001255 [XUC14467.1]
  IGL93_001088 [XUC14300.1]
GH18
  IGL93_000275 [XUC13510.1]
  IGL93_002181 [XUC15388.1]
GH18+GH20
  IGL93_000105 [XUC13369.1]
GH23
  IGL93_001180 [XUC14392.1]
GH25
  IGL93_001725 [XUC14934.1]
GH25+CBM50+CBM50
  IGL93_001617 [XUC14828.1]
GH31+CBM32
  IGL93_001466 [XUC14678.1]
GH32
  IGL93_001256 [XUC14468.1]
GH35
  IGL93_000565 [XUC13798.1]
  IGL93_001449 [XUC14661.1]
GH38
  IGL93_001355 [XUC14567.1]
GH63
  IGL93_000062 [XUC13326.1]
GH65
  IGL93_000699 [XUC13932.1]
  IGL93_002495 [XUC15698.1]
GH73
  IGL93_002011 [XUC15219.1]
  IGL93_001465 [XUC14677.1]
  IGL93_001809 [XUC15018.1]
  IGL93_000193 [XUC13457.1]
GH73+CBM50
  IGL93_001240 [XUC14452.1]
GH73+CBM50+CBM50+CBM50+CBM50+CBM50+CBM50
  IGL93_000553 [XUC13786.1]
GH88
  IGL93_001781 [XUC14990.1]
  IGL93_000564 [XUC13797.1]
GH92
  IGL93_001763 [XUC14972.1]
GH94
  IGL93_000978 [XUC14193.1]
GH101
  IGL93_001444 [XUC14656.1]
GH105
  IGL93_000334 [XUC13569.1]
GH125
  IGL93_001356 [XUC14568.1]
GH126
  IGL93_000629 [XUC13862.1]
GH136
  IGL93_001775 [XUC14984.1]
GH154
  IGL93_000562 [XUC13795.1]
  IGL93_001782 [XUC14991.1]
GH170
  IGL93_001870 [XUC15079.1]
  IGL93_001194 [XUC14406.1]
  IGL93_000587 [XUC13820.1]
GT2
  IGL93_001897 [XUC15106.1]
  IGL93_001722 [XUC14931.1]
  IGL93_001742 [XUC14951.1]
  IGL93_001744 [XUC14953.1]
  IGL93_002225 [XUC15428.1]
  IGL93_001921 [XUC15130.1]
  IGL93_000632 [XUC13865.1]
  IGL93_001732 [XUC14941.1]
  IGL93_001727 [XUC14936.1]
  IGL93_001737 [XUC14946.1]
GT2+GT2
  IGL93_001920 [XUC15129.1]
  IGL93_001731 [XUC14940.1]
GT4
  IGL93_002207 [XUC15414.1]
  IGL93_002206 [XUC15413.1]
GT8
  IGL93_001454 [XUC14666.1]
  IGL93_001455 [XUC14667.1]
GT26
  IGL93_000915 [XUC14130.1]
GT28
  IGL93_000736 [XUC13968.1]
GT51
  IGL93_000891 [XUC14106.1]
  IGL93_000438 [XUC13672.1]
  IGL93_001387 [XUC14599.1]
GT119
  IGL93_001037 [XUC14252.1]
  IGL93_001890 [XUC15099.1]
  IGL93_001038 [XUC14253.1]
  IGL93_001930 [XUC15139.1]
GTnc
  IGL93_001743 [XUC14952.1]
PL8
  IGL93_000570 [XUC13803.1]
CE4
  IGL93_001497 [XUC14709.1]
CE7
  IGL93_000975 [XUC14190.1]
CE9
  IGL93_001056 [XUC14270.1]
  IGL93_002390 [XUC15593.1]
AA10
  IGL93_000276 [XUC13511.1]
  IGL93_002569 [XUC15772.1]
CBM32+PL8
  IGL93_002379 [XUC15582.1]
CBM34+GH13
  IGL93_001087 [XUC14299.1]
CBM50
  IGL93_000347 [XUC13582.1]
  IGL93_001916 [XUC15125.1]
  IGL93_001205 [XUC14417.1]